Subunit: CD59
Organism: Homo sapiens

Predicted complexes listed under this subunit:
CD59, HSPG2, TINAGL1 [hu.MAP2]
CD59, RENBP, TINAGL1 [hu.MAP2]
CD59, RENBP, P3H1, TINAGL1 [hu.MAP2]